Sevir.1G331500 targets
Setaria viridis, PlantRegMap

Method: promoter motif matches that lie in conserved elements or pass the FunTFBS conservation filter

Targets with a functional binding site (FunTFBS) (18):
Sevir.3G412500, Sevir.3G133400, Sevir.6G198500, Sevir.4G056700, Sevir.6G204900, Sevir.3G328600, Sevir.1G278900, Sevir.3G039100, Sevir.5G164300, Sevir.2G356100, Sevir.7G126300, Sevir.8G046400, Sevir.5G153900, Sevir.7G186600, Sevir.2G409900, Sevir.8G119400, Sevir.5G132000, Sevir.3G142500

Targets with a motif in a conserved element (131):
Sevir.3G349200 Sevir.2G036100 Sevir.1G116200 Sevir.9G470300 Sevir.2G265900 Sevir.9G530800 Sevir.1G174600 Sevir.1G200400 Sevir.7G246500 Sevir.3G239100 Sevir.8G017400 Sevir.6G176300 Sevir.7G144600 Sevir.9G106300 Sevir.5G132200 Sevir.5G237300 Sevir.3G243800 Sevir.9G257400 Sevir.2G299200 Sevir.9G570100 Sevir.1G088800 Sevir.7G133900 Sevir.6G166400 Sevir.6G022900 Sevir.8G028800
Sevir.4G121800 Sevir.3G008400 Sevir.4G196100 Sevir.2G437100 Sevir.1G325100 Sevir.9G299400 Sevir.9G578800 Sevir.5G441300 Sevir.6G159900 Sevir.5G358500 Sevir.3G409500 Sevir.6G231800 Sevir.5G421500 Sevir.3G024600 Sevir.5G081900 Sevir.6G002800 Sevir.2G314600 Sevir.9G537900 Sevir.6G089900 Sevir.7G313200 Sevir.9G504500 Sevir.2G350100 Sevir.9G242400 Sevir.2G388500 Sevir.8G068700
Sevir.6G011300 Sevir.1G382500 Sevir.3G336100 Sevir.8G170500 Sevir.6G228600 Sevir.9G136500 Sevir.9G264100 Sevir.1G260700 Sevir.2G406100 Sevir.7G295600 Sevir.4G102500 Sevir.9G214000 Sevir.3G207500 Sevir.2G052400 Sevir.4G171300 Sevir.5G009600 Sevir.8G262800 Sevir.9G578900 Sevir.2G005600 Sevir.3G299300 Sevir.9G466200 Sevir.2G399700 Sevir.3G282900 Sevir.8G068600 Sevir.5G326600
Sevir.8G009200 Sevir.1G329700 Sevir.2G306000 Sevir.3G098600 Sevir.1G335700 Sevir.9G349600 Sevir.4G175300 Sevir.1G030800 Sevir.2G394300 Sevir.2G425200 Sevir.4G008900 Sevir.7G080900 Sevir.9G054200 Sevir.1G336900 Sevir.5G335800 Sevir.2G219500 Sevir.1G310000 Sevir.1G338800 Sevir.1G359400 Sevir.4G122200 Sevir.7G197800 Sevir.8G017300 Sevir.9G111700 Sevir.5G321500 Sevir.5G405500
Sevir.7G201300 Sevir.6G173000 Sevir.5G314600 Sevir.3G038100 Sevir.3G266900 Sevir.9G225200 Sevir.5G194700 Sevir.3G201600 Sevir.1G129200 Sevir.3G427100 Sevir.5G344500 Sevir.6G008600 Sevir.2G084400 Sevir.6G104600 Sevir.9G400400 Sevir.2G236600 Sevir.9G027300 Sevir.9G333600 Sevir.2G236700 Sevir.9G036200 Sevir.3G423800 Sevir.7G331400 Sevir.9G264900 Sevir.5G300700 Sevir.2G102400
Sevir.8G254900 Sevir.9G512600 Sevir.8G113400 Sevir.5G224600 Sevir.5G123100 Sevir.6G173600
